# Phytohormone action > ethylene > perception and signal transduction > receptor regulatory factor (TRP1)

Organism: Ananas comosus
Source: MapMan bin assignment (PLAZA 5.0)

Genes assigned to this bin (3):
- Aco024219
- Aco029562
- LOC109721780 (tetratricopeptide repeat protein 1-like)

Identifier: 11.5.2.3
Parent bin: Phytohormone action > ethylene > perception and signal transduction
